Iron-sulfur cluster biosynthesis in Paraburkholderia pallida

Class: Cofactor biosynthesis. Proteins placed by automatic annotation (unreviewed entries).

Member: cysteine desulfurase (EC 2.8.1.7). Genes: iscS (E1956_12075, A0A4P7CRY6), iscS (E1956_36240, A0A4V1B0G3)
  (sulfur carrier)-H + L-cysteine = (sulfur carrier)-SH + L-alanine [RHEA:43892]
